Path2Models BMID000000140638: Porphyrin and chlorophyll metabolism
Organism: Nematostella vectensis
22 reactions and 23 genes.
The model assigns no subsystems; reactions are grouped by the KEGG pathway of their KEGG reaction, so a group may be only a fragment of its pathway. Arrows are two-way because the pipeline did not curate directions.

1. succinyl-CoA:glycine C-succinyltransferase (decarboxylating), EC 2.3.1.37
   H(+) + glycine + succinyl-CoA(5-) ⇌ CoA + CO(2) + 5-aminolevulinate  (intracellular)
   Genes: NEMVE_v1g90289

2. 5-aminolevulinate hydro-lyase (adding 5-aminolevulinate and cyclizing; porphobilinogen-forming), EC 4.2.1.24
   H(+) + 2 H2O + porphobilinogen(1-) ⇌ 2 5-aminolevulinate  (intracellular)
   Genes: NEMVE_v1g171543

3. Coproporphyrinogen:oxygen oxidoreductase(decarboxylating), EC 1.3.3.3
   2 H(+) + dioxygen + coproporphyrinogen III(4-) ⇌ 2 CO(2) + 2 H2O + protoporphyrinogen(2-)  (intracellular)
   Genes: NEMVE_v1g149268 or NEMVE_v1g229388

4. Uroporphyrinogen-III carboxy-lyase, EC 4.1.1.37
   4 H(+) + uroporphyrinogen III(8-) ⇌ 4 CO(2) + coproporphyrinogen III(4-)  (intracellular)
   Genes: NEMVE_v1g190553

5. Uroporphyrinogen I carboxy-lyase, EC 4.1.1.37
   4 H(+) + uroporphyrinogen I ⇌ 4 CO(2) + coproporphyrinogen I  (intracellular)
   Genes: NEMVE_v1g190553

6. coproporphyrinogen-III:S-adenosyl-L-methionine oxidoreductase(decarboxylating), EC 1.3.99.22
   2 CO(2) + 2 5'-deoxyadenosine + protoporphyrinogen(2-) + 2 L-methionine zwitterion ⇌ 2 S-adenosyl-L-methionine + coproporphyrinogen III(4-)  (intracellular)
   Genes: NEMVE_v1g149268 or NEMVE_v1g229388

7. S-adenosyl-L-methionine:uroporphyrin-III C-methyltransferase, EC 2.1.1.107
   H(+) + 2 S-adenosyl-L-homocysteine + dihydrosirohydrochlorin ⇌ 2 S-adenosyl-L-methionine + uroporphyrinogen III(8-)  (intracellular)
   Genes: NEMVE_v1g156762

8. Hydroxymethylbilane hydro-lyase(cyclizing), EC 4.2.1.75
   H2O + uroporphyrinogen III(8-) ⇌ preuroporphyrinogen(8-)  (intracellular)
   Genes: NEMVE_v1g204353

9. protoporphyrinogen-IX:oxygen oxidoreductase, EC 1.3.3.4
   3 hydrogen peroxide + Protoporphyrin ⇌ protoporphyrinogen(2-) + 3 dioxygen  (intracellular)
   Genes: NEMVE_v1g207217

10. Fe(II):oxygen oxidoreductase, EC 1.16.3.1
   4 H(+) + 4 Fe(2+) + dioxygen ⇌ 4 Fe(3+) + 2 H2O  (intracellular)
   Genes: NEMVE_v1g123261 or NEMVE_v1g175347 or NEMVE_v1g191126 or NEMVE_v1g235103

11. Hemoglobin:oxygen oxidoreductase (alpha-methylene-oxydizing, hydroxylating), EC 1.14.99.3
   Fe(3+) + 3 H2O + carbon monoxide(1+) + biliverdin(2-) + FAD + globin ⇌ FADH2 + 3 dioxygen + hemoglobin  (intracellular)
   Genes: NEMVE_v1g25425

12. protoporphyrinogen IX:menaquinone oxidoreductase, EC 1.3.5.3
   Protoporphyrin + 3 Menaquinol ⇌ protoporphyrinogen(2-) + 3 Menaquinone  (intracellular)
   Genes: NEMVE_v1g207217

13. Bilirubin:NAD+ oxidoreductase, EC 1.3.1.24
   H(+) + NADH(2-) + biliverdin(2-) ⇌ bilirubin(2-) + NAD(+)  (intracellular)
   Genes: NEMVE_v1g220734

14. UDPglucuronate beta-D-glucuronosyltransferase(acceptor-unspecific), EC 2.4.1.17
   bilirubin(2-) + 2 UDP-alpha-D-glucuronate(3-) ⇌ bis(beta-glucosyluronate)bilirubin + 2 UDP  (intracellular)
   Genes: NEMVE_v1g122091

15. Bilirubin beta-diglucuronide glucuronosohydrolase, EC 1.-.-.-, 3.2.1.31
   bis(beta-glucosyluronate)bilirubin + 2 H2O + 3 AH2 ⇌ 2 D-glucopyranuronate + 3 an oxidized electron acceptor + D-Urobilinogen  (intracellular)
   Genes: NEMVE_v1g163145 or NEMVE_v1g30997

16. Bilirubin:NADP+ oxidoreductase, EC 1.3.1.24
   H(+) + biliverdin(2-) + NADPH ⇌ NADP(+) + bilirubin(2-)  (intracellular)
   Genes: NEMVE_v1g220734

17. Cytochrome c apocytochrome-c-lyase, EC 4.4.1.17
   holocytochrome c ⇌ heme b + Apocytochrome c  (intracellular)
   Genes: NEMVE_v1g228742

18. protoheme IX farnesyltransferase, EC 2.5.1.-
   H2O + heme b + Farnesyl diphosphate ⇌ diphosphate(3-) + ferroheme o  (intracellular)
   Genes: NEMVE_v1g238754

19. R07412
   ferroheme o ⇌ heme a  (intracellular)
   Genes: NEMVE_v1g82762

20. protoheme ferro-lyase (protoporphyrin-forming), EC 4.99.1.1
   2 H(+) + heme b ⇌ Fe(2+) + Protoporphyrin  (intracellular)
   Genes: NEMVE_v1g186132

21. ATP:cob(I)yrinic acid-a,c-diamide Cobeta-adenosyltransferase, EC 2.5.1.17
   H(+) + ATP + Cob(I)yrinate a,c diamide ⇌ adenosylcob(III)yrinate a,c-diamide + triphosphate(4-)  (intracellular)
   Genes: NEMVE_v1g224812 or NEMVE_v1g86221

22. ATP:cobinamide Cobeta-adenosyltransferase, EC 2.5.1.17
   H(+) + cob(I)inamide + ATP ⇌ triphosphate(4-) + adenosylcobinamide  (intracellular)
   Genes: NEMVE_v1g224812 or NEMVE_v1g86221